Organism: Desulfofundulus thermosubterraneus DSM 16057. Proteins placed by automatic annotation (unreviewed entries).

Member: glycerol-3-phosphate dehydrogenase [NAD(P)(+)] (EC 1.1.1.94); glycerol-3-phosphate dehydrogenase (NAD(+)) (EC 1.1.1.8). Genes: gpsA (SAMN02745219_02029, A0A1M6HIE7)
  sn-glycerol 3-phosphate + NAD(+) = dihydroxyacetone phosphate + NADH + H(+) [RHEA:11092]
  sn-glycerol 3-phosphate + NADP(+) = dihydroxyacetone phosphate + NADPH + H(+) [RHEA:11096]

Pathway: glycerophospholipid metabolism (membrane lipid metabolism) in Desulfofundulus thermosubterraneus DSM 16057.
